Organism: Dokdonia pacifica. Proteins placed by automatic annotation (unreviewed entries).

Sub-pathway: GMP from XMP (L-Gln route)
Step 1 of 1: GMP synthase (glutamine-hydrolyzing) (EC 6.3.5.2). Genes: guaA (SAMN06265376_10559, A0A239APS5)
  XMP + L-glutamine + ATP + H2O = GMP + L-glutamate + AMP + diphosphate + 2 H(+) [RHEA:11680]

Pathway: GMP biosynthesis (purine metabolism) in Dokdonia pacifica.
